Organism: Dokdonia pacifica. Proteins placed by automatic annotation (unreviewed entries).

Sub-pathway: quinolinate from L-kynurenine
Step 1 of 3: kynurenine 3-monooxygenase (EC 1.14.13.9). Genes: kmo (SAMN06265376_11331, A0A239E001)
  L-kynurenine + NADPH + O2 + H(+) = 3-hydroxy-L-kynurenine + NADP(+) + H2O [RHEA:20545]
Step 2 of 3: kynureninase (EC 3.7.1.3). Genes: kynU (SAMN06265376_11329, A0A239E1X5)
  L-kynurenine + H2O = anthranilate + L-alanine + H(+) [RHEA:16813]
  3-hydroxy-L-kynurenine + H2O = 3-hydroxyanthranilate + L-alanine + H(+) [RHEA:25143]
Step 3 of 3: 3-hydroxyanthranilate 3,4-dioxygenase (EC 1.13.11.6). Genes: nbaC (SAMN06265376_1011184, A0A238WL52)
  3-hydroxyanthranilate + O2 = (2Z,4Z)-2-amino-3-carboxymuconate 6-semialdehyde [RHEA:17953]

Sub-pathway: nicotinate D-ribonucleotide from quinolinate
Step 1 of 1: nicotinate-nucleotide diphosphorylase (carboxylating) (EC 2.4.2.19). Genes: SAMN06265376_108167 (A0A239CSK7)
  nicotinate beta-D-ribonucleotide + CO2 + diphosphate = quinolinate + 5-phospho-alpha-D-ribose 1-diphosphate + 2 H(+) [RHEA:12733]

Sub-pathway: deamido-NAD(+) from nicotinate D-ribonucleotide
Step 1 of 1: nicotinate-nucleotide adenylyltransferase (EC 2.7.7.18). Genes: nadD (SAMN06265376_1011145, A0A238WJE6)
  nicotinate beta-D-ribonucleotide + ATP + H(+) = deamido-NAD(+) + diphosphate [RHEA:22860]

Sub-pathway: NAD(+) from deamido-NAD(+) (ammonia route)
Step 1 of 1: NAD(+) synthase (EC 6.3.1.5). Genes: SAMN06265376_107213 (A0A239CA38)
  deamido-NAD(+) + NH4(+) + ATP = AMP + diphosphate + NAD(+) + H(+) [RHEA:21188]

Pathway: NAD(+) biosynthesis (cofactor biosynthesis) in Dokdonia pacifica.
